A KEGG organism pathway
Organism: Coraliomargarita algicola (Prokaryotes > Bacteria > Verrucomicrobiota > Coraliomargarita)
Derived from the reference map by orthology, which does not show that the pathway is active here.
Only part of this genome's gene assignments is listed here.

## Reactions
- Acetyl-CoA => Malonyl-CoA. ATP + Acetyl-CoA + HCO3- <=> ADP + Orthophosphate + Malonyl-CoA (R00742, EC 6.4.1.2). Catalysed by acetyl-CoA carboxylase, biotin carboxylase subunit: accC (SH580_09640); acetyl-CoA carboxylase carboxyl transferase subunit beta: accD (SH580_11805); acetyl-CoA carboxylase biotin carboxyl carrier protein: accB (SH580_09635).
- (S)-Methylmalonyl-CoA => (R)-Methylmalonyl-CoA. (R)-Methylmalonyl-CoA <=> (S)-Methylmalonyl-CoA (R02765, EC 5.1.99.1). Catalysed by methylmalonyl-CoA/ethylmalonyl-CoA epimerase: mce (SH580_02990).
- (R)-Methylmalonyl-CoA <=> Succinyl-CoA (R00833, EC 5.4.99.2). Catalysed by methylmalonyl-CoA mutase: SH580_02995.
- Fumarate <=> (S)-Malate. (S)-Malate <=> Fumarate + H2O (R01082, EC 4.2.1.2). Catalysed by fumarate hydratase, class I: SH580_08580.
- Acetyl-CoA => Pyruvate. 2 Reduced ferredoxin + Acetyl-CoA + CO2 + 2 H+ <=> 2 Oxidized ferredoxin + Pyruvate + CoA (R01196, EC 1.2.7.1). Catalysed by pyruvate-ferredoxin/flavodoxin oxidoreductase: nifJ (SH580_07775), nifJ (SH580_19505).
- Acetyl-CoA => Pyruvate. Pyruvate + CoA + Oxidized flavodoxin <=> Acetyl-CoA + CO2 + Reduced flavodoxin (R10866, EC 1.2.8.1). Catalysed by pyruvate-ferredoxin/flavodoxin oxidoreductase: nifJ.
- Pyruvate => Phosphoenolpyruvate. ATP + Pyruvate + Orthophosphate <=> AMP + Phosphoenolpyruvate + Diphosphate (R00206, EC 2.7.9.1). Catalysed by pyruvate, orthophosphate dikinase: ppdK (SH580_02475).
- Succinate => Succinyl-CoA. ATP + Succinate + CoA <=> ADP + Orthophosphate + Succinyl-CoA (R00405, EC 6.2.1.5). Catalysed by succinyl-CoA synthetase alpha subunit: sucD (SH580_01255); succinyl-CoA synthetase beta subunit: sucC (SH580_01260).
- 10-Formyltetrahydrofolate => 5,10-Methenyltetrahydrofolate. 5,10-Methenyltetrahydrofolate + H2O <=> 10-Formyltetrahydrofolate + H+ (R01655, EC 3.5.4.9). Catalysed by methylenetetrahydrofolate dehydrogenase (NADP+) / methenyltetrahydrofolate cyclohydrolase: folD (SH580_10455).
- 5,10-Methenyltetrahydrofolate => 5,10-Methylenetetrahydrofolate. 5,10-Methylenetetrahydrofolate + NADP+ <=> 5,10-Methenyltetrahydrofolate + NADPH (R01220, EC 1.5.1.5). Catalysed by methylenetetrahydrofolate dehydrogenase (NADP+) / methenyltetrahydrofolate cyclohydrolase: folD.
- 5,10-Methylenetetrahydrofolate => 5-Methyltetrahydrofolate. 5-Methyltetrahydrofolate + NAD+ <=> 5,10-Methylenetetrahydrofolate + NADH + H+ (R07168, EC 1.5.1.54). Catalysed by methylenetetrahydrofolate reductase (NADH): metF (SH580_17810).
- Acetate => Acetyl-CoA. ATP + Acetate + CoA <=> AMP + Diphosphate + Acetyl-CoA (R00235, EC 6.2.1.1). Catalysed by acetyl-CoA synthetase: acs (SH580_21100).

Name of this pathway: Carbon fixation pathways in prokaryotes - Coraliomargarita algicola
KEGG pathway calg00720
Class: Metabolism > Energy metabolism

Carbon fixation is an important pathway for autotrophs living in various environments. Plants and cyanobacteria fix CO2 as organic compounds using solar energy mainly by the reductive pentose phosphate cycle (also called Calvin cycle, Calvin-Benson cycle, or Calvin-Benson-Bassham cycle). There are, at least, five additional carbon fixation pathways known to exist in autotrophic bacteria and archaea, which differ in reducing compounds, energy source, and oxygen sensitivity of enzymes. (i) The reductive citric acid cycle (Arnon-Buchanan cycle) is found in microaerophiles and anaerobes, such as green sulfur bacteria. In one complete turn of this cycle, four molecules of CO2 are fixed by the enzymes that are sensitive to oxygen, resulting in the production of one molecule of oxaloacetate, which is itself an intermediate of the cycle. (ii) The reductive acetyl-CoA pathway (Wood-Ljungdahl pathway) is found in strictly anaerobic bacteria and archaea (Proteobacteria, Planctomycetes, Spirochaetes, and Euryarchaeota), some of which are methane-forming. A bifunctional enzyme, carbon monoxide dehydrogenase/acetyl-CoA synthase, catalyzes the reactions from CO2 to CO and from CO2 to a methyl group, and then to generate acetyl-CoA. (iii) The 3-hydroxypropionate bicycle is found in some green non-sulphur bacteria of the family Chloroflexaceae. In one complete turn of this bicycle, three molecules of bicarbonate are converted into one molecule of pyruvate. In addition, this bicycle provides the secondary benefit of useful intermediates for biosynthesis: acetyl-CoA, glyoxylate, and succinyl-CoA. (iv) The hydroxypropionate-hydroxybutyrate cycle is found in aerobic Crenarchaeota, Acidianus, Metallosphaera, and Sulfolobales. Some of the intermediates and the carboxylation reactions are the same as in the 3-hydroxypropionate bicycle. One complete turn of this cycle generates two molecules of acetyl-CoA, one of which is reutilized in the the cycle and the other is removed for cell material biosynthesis. (v) The dicarboxylate-hydroxybutyrate cycle was named after its intermediates: succinate (a kind of dicarboxylate) and hydroxybutyrate. This cycle has been found only in Ignicoccus hospitals, a strictly anaerobic hyperthermophilic archaea. Recent genome study suggests that this cycle may exist in Desulfurococcales (to which Ignicoccus belongs) and Thermoproteales (a taxon close to the origin of archaea). The first half of the cycle, from acetyl-CoA to succinate-CoA, corresponds to the reductive citric acid cycle and the latter half of the cycle, from succinate-CoA to two molecules of acetyl-CoA, corresponds to the hydroxypropionate-hydroxybutyrate cycle.
